EMBL GEMs Aestuariimicrobium kwangyangense DSM 21549: Cell Envelope Biosynthesis
Organism: Aestuariimicrobium kwangyangense DSM 21549
102 reactions and 36 genes.
The model file names no subsystems; reactions are grouped by the subsystem or pathway that their identifiers have in BiGG, VMH, KEGG or MetaCyc, so a group may be only a fragment of its pathway.

reaction | equation | compartment | EC | gene rule | PMID
3OAR40: 3-oxoacyl-[acyl-carrier-protein] reductase (n-C4:0) | Acetoacetyl-ACP + H+ + Nicotinamide adenine dinucleotide phosphate - reduced <=> (3R)-3-Hydroxyacyl-[acyl-carrier protein] + Nicotinamide adenine dinucleotide phosphate | cytosol | 1.1.1.100 | WP_022908745.1 or WP_022909482.1 or WP_022910806.1 or WP_026377986.1 or WP_084707638.1 | -
3HAD40: 3-hydroxyacyl-[acyl-carrier-protein] dehydratase (n-C4:0) | (3R)-3-Hydroxyacyl-[acyl-carrier protein] => But-2-enoyl-[acyl-carrier protein] + H2O | cytosol | 4.2.1.58 | - | -
EAR40x: Enoyl-[acyl-carrier-protein] reductase (NADH) (n-C4:0) | But-2-enoyl-[acyl-carrier protein] + H+ + Nicotinamide adenine dinucleotide - reduced => Butyryl-ACP (n-C4:0ACP) + Nicotinamide adenine dinucleotide | cytosol | 2.3.1.- | - | -
3OAS60: 3-oxoacyl-[acyl-carrier-protein] synthase (n-C6:0) | Butyryl-ACP (n-C4:0ACP) + H+ + Malonyl-[acyl-carrier protein] => 3-Oxohexanoyl-[acyl-carrier protein] + Acyl carrier protein + CO2 | cytosol | 2.3.1.86 | WP_022910502.1 | -
3OAR60: 3-oxoacyl-[acyl-carrier-protein] reductase (n-C6:0) | 3-Oxohexanoyl-[acyl-carrier protein] + H+ + Nicotinamide adenine dinucleotide phosphate - reduced <=> (R)-3-Hydroxyhexanoyl-[acyl-carrier protein] + Nicotinamide adenine dinucleotide phosphate | cytosol | 2.3.1.86 | WP_022908745.1 or WP_022909482.1 or WP_022910806.1 or WP_026377986.1 or WP_084707638.1 | -
3HAD60: 3-hydroxyacyl-[acyl-carrier-protein] dehydratase (n-C6:0) | (R)-3-Hydroxyhexanoyl-[acyl-carrier protein] => H2O + Trans-Hex-2-enoyl-[acyl-carrier protein] | cytosol | 4.2.1.59 | - | -
EAR60x: Enoyl-[acyl-carrier-protein] reductase (NADH) (n-C6:0) | H+ + Nicotinamide adenine dinucleotide - reduced + Trans-Hex-2-enoyl-[acyl-carrier protein] => Hexanoyl-ACP (n-C6:0ACP) + Nicotinamide adenine dinucleotide | cytosol | 2.3.1.- | - | -
3OAS80: 3-oxoacyl-[acyl-carrier-protein] synthase (n-C8:0) | H+ + Hexanoyl-ACP (n-C6:0ACP) + Malonyl-[acyl-carrier protein] => 3-Oxooctanoyl-[acyl-carrier protein] + Acyl carrier protein + CO2 | cytosol | 2.3.1.86 | WP_022910502.1 | -
3OAR80: 3-oxoacyl-[acyl-carrier-protein] reductase (n-C8:0) | 3-Oxooctanoyl-[acyl-carrier protein] + H+ + Nicotinamide adenine dinucleotide phosphate - reduced <=> (R)-3-Hydroxyoctanoyl-[acyl-carrier protein] + Nicotinamide adenine dinucleotide phosphate | cytosol | 2.3.1.86 | WP_022908745.1 or WP_022909482.1 or WP_022910806.1 or WP_026377986.1 or WP_084707638.1 | -
3HAD80: 3-hydroxyacyl-[acyl-carrier-protein] dehydratase (n-C8:0) | (R)-3-Hydroxyoctanoyl-[acyl-carrier protein] => H2O + Trans-Oct-2-enoyl-[acyl-carrier protein] | cytosol | 4.2.1.59 | - | -
EAR80y: Enoyl-[acyl-carrier-protein] reductase (NADPH) (n-C8:0) | H+ + Nicotinamide adenine dinucleotide phosphate - reduced + Trans-Oct-2-enoyl-[acyl-carrier protein] => Nicotinamide adenine dinucleotide phosphate + Octanoyl-ACP (n-C8:0ACP) | cytosol | 2.3.1.86 | - | -
3OAS100: 3-oxoacyl-[acyl-carrier-protein] synthase (n-C10:0) | H+ + Malonyl-[acyl-carrier protein] + Octanoyl-ACP (n-C8:0ACP) => 3-Oxodecanoyl-[acyl-carrier protein] + Acyl carrier protein + CO2 | cytosol | 2.3.1.86 | WP_022910502.1 | -
3OAR100: 3-oxoacyl-[acyl-carrier-protein] reductase (n-C10:0) | 3-Oxodecanoyl-[acyl-carrier protein] + H+ + Nicotinamide adenine dinucleotide phosphate - reduced <=> (R)-3-Hydroxydecanoyl-[acyl-carrier protein] + Nicotinamide adenine dinucleotide phosphate | cytosol | 2.3.1.86 | WP_022908745.1 or WP_022909482.1 or WP_022910806.1 or WP_026377986.1 or WP_084707638.1 | -
3HAD100: 3-hydroxyacyl-[acyl-carrier-protein] dehydratase (n-C10:0) | (R)-3-Hydroxydecanoyl-[acyl-carrier protein] => H2O + Trans-Dec-2-enoyl-[acyl-carrier protein] | cytosol | 4.2.1.59 | - | -
T2DECAI: Trans-2-decenoyl-ACP isomerase | Trans-Dec-2-enoyl-[acyl-carrier protein] <=> Cis-dec-3-enoyl-[acyl-carrier protein] (n-C10:1) | cytosol | - | - | -
3OAS121: 3-oxoacyl-[acyl-carrier-protein] synthase (n-C12:1) | Cis-dec-3-enoyl-[acyl-carrier protein] (n-C10:1) + H+ + Malonyl-[acyl-carrier protein] => 3-oxo-cis-dodec-5-enoyl-[acyl-carrier protein] + Acyl carrier protein + CO2 | cytosol | 2.3.1.41 | WP_022910502.1 | -
3OAR121: 3-oxoacyl-[acyl-carrier-protein] reductase (n-C12:1) | 3-oxo-cis-dodec-5-enoyl-[acyl-carrier protein] + H+ + Nicotinamide adenine dinucleotide phosphate - reduced => (R)-3-hydroxy-cis-dodec-5-enoyl-[acyl-carrier protein] + Nicotinamide adenine dinucleotide phosphate | cytosol | 1.1.1.100 | WP_022908745.1 or WP_022909482.1 or WP_022910806.1 or WP_026377986.1 or WP_084707638.1 | -
3HAD121: 3-hydroxyacyl-[acyl-carrier-protein] dehydratase (n-C12:1) | (R)-3-hydroxy-cis-dodec-5-enoyl-[acyl-carrier protein] => H2O + Trans-3-cis-5-dodecenoyl-[acyl-carrier protein] | cytosol | 4.2.1.61 | - | -
EAR121x: Enoyl-[acyl-carrier-protein] reductase (NADH) (n-C12:1) | H+ + Nicotinamide adenine dinucleotide - reduced + Trans-3-cis-5-dodecenoyl-[acyl-carrier protein] => Cis-dodec-5-enoyl-[acyl-carrier protein] (n-C12:1) + Nicotinamide adenine dinucleotide | cytosol | 1.3.1.9 | - | -
3OAS141: 3-oxoacyl-[acyl-carrier-protein] synthase (n-C14:1) | Cis-dodec-5-enoyl-[acyl-carrier protein] (n-C12:1) + H+ + Malonyl-[acyl-carrier protein] => 3-oxo-cis-myristol-7-eoyl-[acyl-carrier protein] + Acyl carrier protein + CO2 | cytosol | 2.3.1.41 | WP_022910502.1 | -
3OAR141: 3-oxoacyl-[acyl-carrier-protein] reductase (n-C14:1) | 3-oxo-cis-myristol-7-eoyl-[acyl-carrier protein] + H+ + Nicotinamide adenine dinucleotide phosphate - reduced => (R)-3-hydroxy-cis-myristol-7-eoyl-[acyl-carrier protein] + Nicotinamide adenine dinucleotide phosphate | cytosol | 1.1.1.100 | WP_022908745.1 or WP_022909482.1 or WP_022910806.1 or WP_026377986.1 or WP_084707638.1 | -
3HAD141: 3-hydroxyacyl-[acyl-carrier-protein] dehydratase (n-C14:1) | (R)-3-hydroxy-cis-myristol-7-eoyl-[acyl-carrier protein] => H2O + Trans-3-cis-7-myristoleoyl-[acyl-carrier protein] | cytosol | 4.2.1.61 | - | -
EAR141y: Enoyl-[acyl-carrier-protein] reductase (NADPH) (n-C14:1) | H+ + Nicotinamide adenine dinucleotide phosphate - reduced + Trans-3-cis-7-myristoleoyl-[acyl-carrier protein] => Nicotinamide adenine dinucleotide phosphate + Cis-tetradec-7-enoyl-[acyl-carrier protein] (n-C14:1) | cytosol | 1.3.1.10 | - | -
3OAS161: 3-oxoacyl-[acyl-carrier-protein] synthase (n-C16:1) | H+ + Malonyl-[acyl-carrier protein] + Cis-tetradec-7-enoyl-[acyl-carrier protein] (n-C14:1) => 3-oxo-cis-palm-9-eoyl-[acyl-carrier protein] + Acyl carrier protein + CO2 | cytosol | 2.3.1.41 | WP_022910502.1 | -
3OAR161: 3-oxoacyl-[acyl-carrier-protein] reductase (n-C16:1) | 3-oxo-cis-palm-9-eoyl-[acyl-carrier protein] + H+ + Nicotinamide adenine dinucleotide phosphate - reduced => (R)-3-hydroxy-cis-palm-9-eoyl-[acyl-carrier protein] + Nicotinamide adenine dinucleotide phosphate | cytosol | 1.1.1.100 | WP_022908745.1 or WP_022909482.1 or WP_022910806.1 or WP_026377986.1 or WP_084707638.1 | -
3HAD161: 3-hydroxyacyl-[acyl-carrier-protein] dehydratase (n-C16:1) | (R)-3-hydroxy-cis-palm-9-eoyl-[acyl-carrier protein] => H2O + Trans-3-cis-9-palmitoleoyl-[acyl-carrier protein] | cytosol | 4.2.1.61 | - | -
EAR161x: Enoyl-[acyl-carrier-protein] reductase (NADH) (n-C16:1) | H+ + Nicotinamide adenine dinucleotide - reduced + Trans-3-cis-9-palmitoleoyl-[acyl-carrier protein] => Cis-hexadec-9-enoyl-[acyl-carrier protein] (n-C16:1) + Nicotinamide adenine dinucleotide | cytosol | 1.3.1.9 | - | -
3OAS181: 3-oxoacyl-[acyl-carrier-protein] synthase (n-C18:1) | H+ + Cis-hexadec-9-enoyl-[acyl-carrier protein] (n-C16:1) + Malonyl-[acyl-carrier protein] => 3-oxo-cis-vacc-11-enoyl-[acyl-carrier protein] + Acyl carrier protein + CO2 | cytosol | 2.3.1.179 | WP_022910502.1 | -
3OAR181: 3-oxoacyl-[acyl-carrier-protein] reductase (n-C18:1) | 3-oxo-cis-vacc-11-enoyl-[acyl-carrier protein] + H+ + Nicotinamide adenine dinucleotide phosphate - reduced => (R)-3-hydroxy-cis-vacc-11-enoyl-[acyl-carrier protein] + Nicotinamide adenine dinucleotide phosphate | cytosol | 1.1.1.100 | WP_022908745.1 or WP_022909482.1 or WP_022910806.1 or WP_026377986.1 or WP_084707638.1 | -
3HAD181: 3-hydroxyacyl-[acyl-carrier-protein] dehydratase (n-C18:1) | (R)-3-hydroxy-cis-vacc-11-enoyl-[acyl-carrier protein] => H2O + Trans-3-cis-11-vacceoyl-[acyl-carrier protein] | cytosol | 4.2.1.61 | - | -
EAR181x: Enoyl-[acyl-carrier-protein] reductase (NADH) (n-C18:1) | H+ + Nicotinamide adenine dinucleotide - reduced + Trans-3-cis-11-vacceoyl-[acyl-carrier protein] => Nicotinamide adenine dinucleotide + Cis-octadec-11-enoyl-[acyl-carrier protein] (n-C18:1) | cytosol | 1.3.1.9 | - | -
AACPS1: Acyl-[acyl-carrier-protein] synthetase (n-C14:0) | Acyl carrier protein + ATP + Tetradecanoate (n-C14:0) => AMP + Myristoyl-ACP (n-C14:0ACP) + Diphosphate | cytosol | 6.2.1.20 | WP_084707798.1 | -
3OAS160: 3-oxoacyl-[acyl-carrier-protein] synthase (n-C16:0) | H+ + Malonyl-[acyl-carrier protein] + Myristoyl-ACP (n-C14:0ACP) => 3-Oxohexadecanoyl-[acyl-carrier protein] + Acyl carrier protein + CO2 | cytosol | 2.3.1.86 | WP_022910502.1 | -
3OAR160: 3-oxoacyl-[acyl-carrier-protein] reductase (n-C16:0) | 3-Oxohexadecanoyl-[acyl-carrier protein] + H+ + Nicotinamide adenine dinucleotide phosphate - reduced <=> R-3-hydroxypalmitoyl-[acyl-carrier protein] + Nicotinamide adenine dinucleotide phosphate | cytosol | 2.3.1.86 | WP_022908745.1 or WP_022909482.1 or WP_022910806.1 or WP_026377986.1 or WP_084707638.1 | -
3HAD160: 3-hydroxyacyl-[acyl-carrier-protein] dehydratase (n-C16:0) | R-3-hydroxypalmitoyl-[acyl-carrier protein] => H2O + Trans-Hexadec-2-enoyl-[acyl-carrier protein] | cytosol | 4.2.1.59 | - | -
EAR160y: Enoyl-[acyl-carrier-protein] reductase (NADPH) (n-C16:0) | H+ + Nicotinamide adenine dinucleotide phosphate - reduced + Trans-Hexadec-2-enoyl-[acyl-carrier protein] => Nicotinamide adenine dinucleotide phosphate + Palmitoyl-ACP (n-C16:0ACP) | cytosol | 1.3.1.10 | - | -
3OAS180: 3-oxoacyl-[acyl-carrier-protein] synthase (n-C18:0) | H+ + Malonyl-[acyl-carrier protein] + Palmitoyl-ACP (n-C16:0ACP) => 3-Oxooctadecanoyl-[acyl-carrier protein] + Acyl carrier protein + CO2 | cytosol | 2.3.1.41 | WP_022910502.1 | -
3OAR180: 3-oxoacyl-[acyl-carrier-protein] reductase (n-C18:0) | 3-Oxooctadecanoyl-[acyl-carrier protein] + H+ + Nicotinamide adenine dinucleotide phosphate - reduced <=> (R)-3-Hydroxyoctadecanoyl-[acyl-carrier protein] + Nicotinamide adenine dinucleotide phosphate | cytosol | 1.1.1.100 | WP_022908745.1 or WP_022909482.1 or WP_022910806.1 or WP_026377986.1 or WP_084707638.1 | -
3HAD180: 3-hydroxyacyl-[acyl-carrier-protein] dehydratase (n-C18:0) | (R)-3-Hydroxyoctadecanoyl-[acyl-carrier protein] => H2O + Trans-octadec-2-enoyl-[acyl-carrier protein] | cytosol | 4.2.1.61 | - | -
EAR180x: Enoyl-[acyl-carrier-protein] reductase (NADH) (n-C18:0) | H+ + Nicotinamide adenine dinucleotide - reduced + Trans-octadec-2-enoyl-[acyl-carrier protein] => Nicotinamide adenine dinucleotide + Octadecanoyl-ACP (n-C18:0ACP) | cytosol | 1.3.1.9 | - | -
AACPS2: Acyl-[acyl-carrier-protein] synthetase  (n-C14:1) | Acyl carrier protein + ATP + Tetradecenoate (n-C14:1) => AMP + Diphosphate + Cis-tetradec-7-enoyl-[acyl-carrier protein] (n-C14:1) | cytosol | 6.2.1.20 | WP_084707798.1 | -
AACPS3: Acyl-[acyl-carrier-protein] synthetase  (n-C16:0) | Acyl carrier protein + ATP + Hexadecanoate (n-C16:0) => AMP + Palmitoyl-ACP (n-C16:0ACP) + Diphosphate | cytosol | 6.2.1.20 | WP_084707798.1 | -
AACPS4: Acyl-[acyl-carrier-protein] synthetase  (n-C16:1) | Acyl carrier protein + ATP + Hexadecenoate (n-C16:1) => AMP + Cis-hexadec-9-enoyl-[acyl-carrier protein] (n-C16:1) + Diphosphate | cytosol | - | WP_084707798.1 | -
AACPS5: Acyl-[acyl-carrier-protein] synthetase  (n-C18:1) | Acyl carrier protein + ATP + Octadecenoate (n-C18:1) => AMP + Cis-octadec-11-enoyl-[acyl-carrier protein] (n-C18:1) + Diphosphate | cytosol | - | WP_084707798.1 | -
AACPS6: Acyl-[acyl-carrier-protein] synthetase  (n-C18:0) | Acyl carrier protein + ATP + Octadecanoate (n-C18:0) => AMP + Octadecanoyl-ACP (n-C18:0ACP) + Diphosphate | cytosol | 6.2.1.20 | WP_084707798.1 | -
AACPS7: Acyl-[acyl-carrier-protein] synthetase  (n-C12:0) | Acyl carrier protein + ATP + Dodecanoate (n-C12:0) => AMP + Dodecanoyl-ACP (n-C12:0ACP) + Diphosphate | cytosol | 6.2.1. | WP_084707798.1 | -
3OAS140: 3-oxoacyl-[acyl-carrier-protein] synthase (n-C14:0) | Dodecanoyl-ACP (n-C12:0ACP) + H+ + Malonyl-[acyl-carrier protein] => 3-Oxotetradecanoyl-[acyl-carrier protein] + Acyl carrier protein + CO2 | cytosol | 2.3.1.86 | WP_022910502.1 | -
3OAR140: 3-oxoacyl-[acyl-carrier-protein] reductase (n-C14:0) | 3-Oxotetradecanoyl-[acyl-carrier protein] + H+ + Nicotinamide adenine dinucleotide phosphate - reduced <=> (R)-3-Hydroxytetradecanoyl-[acyl-carrier protein] + Nicotinamide adenine dinucleotide phosphate | cytosol | 2.3.1.86 | WP_022908745.1 or WP_022909482.1 or WP_022910806.1 or WP_026377986.1 or WP_084707638.1 | -
AACPS8: Acyl-[acyl-carrier-protein] synthetase  (n-C10:0) | Acyl carrier protein + ATP + Decanoate (n-C10:0) => AMP + Decanoyl-ACP (n-C10:0ACP) + Diphosphate | cytosol | 6.2.1.20 | WP_084707798.1 | -
3OAS120: 3-oxoacyl-[acyl-carrier-protein] synthase (n-C12:0) | Decanoyl-ACP (n-C10:0ACP) + H+ + Malonyl-[acyl-carrier protein] => 3-Oxododecanoyl-[acyl-carrier protein] + Acyl carrier protein + CO2 | cytosol | 2.3.1.86 | WP_022910502.1 | -
3OAR120: 3-oxoacyl-[acyl-carrier-protein] reductase (n-C12:0) | 3-Oxododecanoyl-[acyl-carrier protein] + H+ + Nicotinamide adenine dinucleotide phosphate - reduced <=> (R)-3-Hydroxydodecanoyl-[acyl-carrier protein] + Nicotinamide adenine dinucleotide phosphate | cytosol | 2.3.1.86 | WP_022908745.1 or WP_022909482.1 or WP_022910806.1 or WP_026377986.1 or WP_084707638.1 | -
3HAD120: 3-hydroxyacyl-[acyl-carrier-protein] dehydratase (n-C12:0) | (R)-3-Hydroxydodecanoyl-[acyl-carrier protein] => H2O + Trans-Dodec-2-enoyl-[acyl-carrier protein] | cytosol | 4.2.1.59 | - | -
EAR120y: Enoyl-[acyl-carrier-protein] reductase (NADPH) (n-C12:0) | H+ + Nicotinamide adenine dinucleotide phosphate - reduced + Trans-Dodec-2-enoyl-[acyl-carrier protein] => Dodecanoyl-ACP (n-C12:0ACP) + Nicotinamide adenine dinucleotide phosphate | cytosol | 2.3.1.86 | - | -
AACPS9: Acyl-[acyl-carrier-protein] synthetase  (n-C8:0) | Acyl carrier protein + ATP + Octanoate (n-C8:0) => AMP + Octanoyl-ACP (n-C8:0ACP) + Diphosphate | cytosol | 6.2.1. | WP_084707798.1 | -
ALAALAr: D-alanine-D-alanine ligase (reversible) | 2 D-Alanine + ATP <=> ADP + D-Alanyl-D-alanine + H+ + Phosphate | cytosol | 6.3.2.4 | WP_022908873.1 or WP_022909983.1 | -
UGMDDS: UDP-N-acetylmuramoyl-L-alanyl-D-glutamyl-meso-2,6-diaminopimeloyl-D-alanyl-D-alanine synthetase | D-Alanyl-D-alanine + ATP + UDP-N-acetylmuramoyl-L-alanyl-D-gamma-glutamyl-meso-2,6-diaminopimelate => ADP + H+ + Phosphate + UDP-N-acetylmuramoyl-L-alanyl-D-glutamyl-meso-2,6-diaminopimeloyl-D-alanyl-D-alanine | cytosol | 6.3.2.10 | WP_022909736.1 | -
PAPPT3: Phospho-N-acetylmuramoyl-pentapeptide-transferase (meso-2,6-diaminopimelate) | Undecaprenyl phosphate + UDP-N-acetylmuramoyl-L-alanyl-D-glutamyl-meso-2,6-diaminopimeloyl-D-alanyl-D-alanine => Undecaprenyl-diphospho-N-acetylmuramoyl-L-alanyl-D-glutamyl-meso-2,6-diaminopimeloyl-D-alanyl-D-alanine + UMP | cytosol | 2.7.8.13 | WP_022909737.1 | -
UAGPT3: UDP-N-acetylglucosamine-N-acetylmuramyl-(pentapeptide)pyrophosphoryl-undecaprenol N-acetylglucosamine transferase | UDP-N-acetyl-D-glucosamine + Undecaprenyl-diphospho-N-acetylmuramoyl-L-alanyl-D-glutamyl-meso-2,6-diaminopimeloyl-D-alanyl-D-alanine => H+ + Undecaprenyl-diphospho-N-acetylmuramoyl-(N-acetylglucosamine)-L-ala-D-glu-meso-2,6-diaminopimeloyl-D-ala-D-ala + UDP | cytosol | 2.4.1.227 | WP_026377828.1 | -
UAAGMDt: PBP substrate translocator | Undecaprenyl-diphospho-N-acetylmuramoyl-(N-acetylglucosamine)-L-ala-D-glu-meso-2,6-diaminopimeloyl-D-ala-D-ala [cytosol] <=> Undecaprenyl-diphospho-N-acetylmuramoyl-(N-acetylglucosamine)-L-ala-D-glu-meso-2,6-diaminopimeloyl-D-ala-D-ala [extracellular space] | several | - | WP_040438023.1 | -
MPTG2ex: Murein polymerizing transglycosylase 2 (three linked units) | Two linked disacharide pentapeptide murein units (uncrosslinked, middle of chain) + Undecaprenyl-diphospho-N-acetylmuramoyl-(N-acetylglucosamine)-L-ala-D-glu-meso-2,6-diaminopimeloyl-D-ala-D-ala => H+ + Three linked disacharide pentapeptide murein units (uncrosslinked, middle of chain) + Undecaprenyl diphosphate | extracellular space | - | WP_084707593.1 | -
MCTP2Aex: Murein crosslinking transpeptidase 1A:(A2pm->D-ala) (periplasm) | Three linked disacharide pentapeptide murein units (uncrosslinked, middle of chain) => 2 D-Alanine + Three disacharide linked murein units (pentapeptide crosslinked tetrapeptide (A2pm->D-ala) tetrapeptide corsslinked tetrapeptide (A2pm->D-ala)) (middle of chain) | extracellular space | - | WP_084707593.1 | -
UDCPDPex: Undecaprenyl-diphosphatase (periplasm) | H2O + Undecaprenyl diphosphate => H+ + Phosphate + Undecaprenyl phosphate | extracellular space | - | WP_022908952.1 | -
MPTGex: Murein polymerizing transglycosylase | 2 Undecaprenyl-diphospho-N-acetylmuramoyl-(N-acetylglucosamine)-L-ala-D-glu-meso-2,6-diaminopimeloyl-D-ala-D-ala => 2 H+ + Two linked disacharide pentapeptide murein units (uncrosslinked, middle of chain) + 2 Undecaprenyl diphosphate | extracellular space | - | WP_084707593.1 | -
MCTP1Aex: Murein crosslinking transpeptidase 1A:(A2pm->D-ala) (periplasm) | Two linked disacharide pentapeptide murein units (uncrosslinked, middle of chain) => D-Alanine + Two disacharide linked murein units, pentapeptide crosslinked tetrapeptide (A2pm->D-ala) (middle of chain) | extracellular space | - | WP_084707593.1 | -
MCTP1Bex: Murein crosslinking transpeptidase 1B:(A2pm->A2pm) (periplasm) | Two linked disacharide pentapeptide murein units (uncrosslinked, middle of chain) => D-Alanyl-D-alanine + Two disacharide linked murein units, pentapeptide corsslinked tripeptide (A2pm->A2pm) (middle of chain) | extracellular space | - | WP_084707593.1 | -
FACOAE100: Fatty-acid-CoA thioesterase (decanoate) | Decanoyl-CoA (n-C10:0CoA) + H2O => Coenzyme A + Decanoate (n-C10:0) + H+ | cytosol | 3.1.2.2 | WP_022910026.1 | -
FACOAE120: Fatty-acid-CoA thioesterase (dodecanoate) | Dodecanoyl-CoA (n-C12:0CoA) + H2O => Coenzyme A + Dodecanoate (n-C12:0) + H+ | cytosol | 3.1.2.2 | WP_022910026.1 | -
FACOAE160: Fatty-acid-CoA thioesterase (hexadecanoate) | H2O + Palmitoyl-CoA (n-C16:0CoA) => Coenzyme A + H+ + Hexadecanoate (n-C16:0) | cytosol | 3.1.2.22 | WP_022910026.1 | -
FACOAE181: Fatty-acid-CoA thioesterase (octadecenoate) | H2O + Octadecenoyl-CoA (n-C18:1CoA) => Coenzyme A + H+ + Octadecenoate (n-C18:1) | cytosol | - | WP_022910026.1 | -
FACOAE60: Fatty-acid-CoA thioesterase (hexanoate) | H2O + Hexanoyl-CoA (n-C6:0CoA) => Coenzyme A + H+ + Hexanoate (n-C6:0) | cytosol | - | WP_022910026.1 | -
FACOAE80: Fatty-acid-CoA thioesterase (octanoate) | H2O + Octanoyl-CoA (n-C8:0CoA) => Coenzyme A + H+ + Octanoate (n-C8:0) | cytosol | - | WP_022910026.1 | -
FACOAL140t2pp: Fatty-acid-CoA ligase (tetradecanoate transport via vectoral Co-A coupling) | ATP [cytosol] + Coenzyme A [cytosol] + H+ [periplasm] + Tetradecanoate (n-C14:0) [periplasm] => AMP [cytosol] + H+ [cytosol] + Diphosphate [cytosol] + Tetradecanoyl-CoA (n-C14:0CoA) [cytosol] | several | - | - | -
FACOAE140: Fatty-acid-CoA thioesterase (tetradecanoate) | H2O + Tetradecanoyl-CoA (n-C14:0CoA) => Coenzyme A + H+ + Tetradecanoate (n-C14:0) | cytosol | 3.1.2.2 | WP_022910026.1 | -
FACOAL141t2pp: Fatty-acid-CoA ligase (tetradecenoate transport via vectoral Co-A coupling) | ATP [cytosol] + Coenzyme A [cytosol] + H+ [periplasm] + Tetradecenoate (n-C14:1) [periplasm] => AMP [cytosol] + H+ [cytosol] + Diphosphate [cytosol] + Tetradecenoyl-CoA (n-C14:1CoA) [cytosol] | several | - | - | -
FACOAE141: Fatty-acid-CoA thioesterase (tetradecenoate) | H2O + Tetradecenoyl-CoA (n-C14:1CoA) => Coenzyme A + H+ + Tetradecenoate (n-C14:1) | cytosol | - | WP_022910026.1 | -
FACOAL161t2pp: Fatty-acid-CoA ligase (hexadecenoate transport via vectoral Co-A coupling) | ATP [cytosol] + Coenzyme A [cytosol] + H+ [periplasm] + Hexadecenoate (n-C16:1) [periplasm] => AMP [cytosol] + H+ [cytosol] + Hexadecenoyl-CoA (n-C16:1CoA) [cytosol] + Diphosphate [cytosol] | several | - | - | -
FACOAE161: Fatty-acid-CoA thioesterase (hexadecenoate) | H2O + Hexadecenoyl-CoA (n-C16:1CoA) => Coenzyme A + H+ + Hexadecenoate (n-C16:1) | cytosol | - | WP_022910026.1 | -
FACOAL180t2pp: Fatty-acid-CoA ligase (octadecanoate transport via vectoral Co-A coupling) | ATP [cytosol] + Coenzyme A [cytosol] + H+ [periplasm] + Octadecanoate (n-C18:0) [periplasm] => AMP [cytosol] + H+ [cytosol] + Diphosphate [cytosol] + Stearoyl-CoA (n-C18:0CoA) [cytosol] | several | - | - | -
FACOAE180: Fatty-acid-CoA thioesterase (octadecanoate) | H2O + Stearoyl-CoA (n-C18:0CoA) => Coenzyme A + H+ + Octadecanoate (n-C18:0) | cytosol | 3.1.2.2 | WP_022910026.1 | -
G1PACT: Glucosamine-1-phosphate N-acetyltransferase | Acetyl-CoA + D-Glucosamine 1-phosphate => N-Acetyl-D-glucosamine 1-phosphate + Coenzyme A + H+ | cytosol | 2.3.1.157 | WP_022911011.1 or WP_084707680.1 | -
UAGDP: UDP-N-acetylglucosamine diphosphorylase | N-Acetyl-D-glucosamine 1-phosphate + H+ + UTP => Diphosphate + UDP-N-acetyl-D-glucosamine | cytosol | 2.7.7.23 | WP_022911011.1 or WP_084707680.1 | -
UAGCVT: UDP-N-acetylglucosamine 1-carboxyvinyltransferase | Phosphoenolpyruvate + UDP-N-acetyl-D-glucosamine => Phosphate + UDP-N-acetyl-3-O-(1-carboxyvinyl)-D-glucosamine | cytosol | 2.5.1.7 | WP_022910203.1 | -
UAPGR: UDP-N-acetylenolpyruvoylglucosamine reductase | H+ + Nicotinamide adenine dinucleotide phosphate - reduced + UDP-N-acetyl-3-O-(1-carboxyvinyl)-D-glucosamine => Nicotinamide adenine dinucleotide phosphate + UDP-N-acetylmuramate | cytosol | 1.3.1.98 | WP_084707853.1 | -
UAMAS: UDP-N-acetylmuramoyl-L-alanine synthetase | L-Alanine + ATP + UDP-N-acetylmuramate => ADP + H+ + Phosphate + UDP-N-acetylmuramoyl-L-alanine | cytosol | 6.3.2.8 | WP_026377829.1 | -
UAMAGS: UDP-N-acetylmuramoyl-L-alanyl-D-glutamate synthetase | ATP + D-Glutamate + UDP-N-acetylmuramoyl-L-alanine => ADP + H+ + Phosphate + UDP-N-acetylmuramoyl-L-alanyl-D-glutamate | cytosol | 6.3.2.9 | WP_026377826.1 | -
UAAGDS: UDP-N-acetylmuramoyl-L-alanyl-D-glutamyl-meso-2,6-diaminopimelate synthetase | Meso-2,6-Diaminoheptanedioate + ATP + UDP-N-acetylmuramoyl-L-alanyl-D-glutamate => ADP + H+ + Phosphate + UDP-N-acetylmuramoyl-L-alanyl-D-gamma-glutamyl-meso-2,6-diaminopimelate | cytosol | 6.3.2.13 | WP_026378140.1 or WP_084707690.1 | -
G1PCTYT: Alpha-D-glucose cytidylyltransferase | CTP + D-Glucose 1-phosphate + H+ <=> Diphosphate + CDP-glucose | cytosol | 2.7.7.33 | - | -
CDPGLC46DH: CDP glucose 4 6 dehydratase | CDP-glucose => H2O + CDP-4-dehydro-6-deoxy-D-glucose | cytosol | 4.2.1.45 | - | -
CDP4D6DGLCRx: CDP 4 dehydro 6 deoxyglucose reductase | H+ + Nicotinamide adenine dinucleotide - reduced + CDP-4-dehydro-6-deoxy-D-glucose => H2O + Nicotinamide adenine dinucleotide + CDP-4-dehydro-3-6-dideoxy-D-glucose | cytosol | - | - | -
CDPABEQS: CDP abequose synthase | H+ + Nicotinamide adenine dinucleotide - reduced + CDP-4-dehydro-3-6-dideoxy-D-glucose => Nicotinamide adenine dinucleotide + CDP-abequose | cytosol | - | - | -
G1PTT: Glucose-1-phosphate thymidylyltransferase | DTTP + D-Glucose 1-phosphate + H+ => DTDPglucose + Diphosphate | cytosol | 2.7.7.24 | WP_022910599.1 | -
TDPGDH: DTDPglucose 4,6-dehydratase | DTDPglucose => DTDP-4-dehydro-6-deoxy-D-glucose + H2O | cytosol | 4.2.1.46 | WP_022910598.1 | -
TDPDRE: DTDP-4-dehydrorhamnose 3,5-epimerase | DTDP-4-dehydro-6-deoxy-D-glucose => DTDP-4-dehydro-6-deoxy-L-mannose | cytosol | 5.1.3.13 | - | -
TDPDRR: DTDP-4-dehydrorhamnose reductase | DTDP-4-dehydro-6-deoxy-L-mannose + H+ + Nicotinamide adenine dinucleotide phosphate - reduced => DTDP-L-rhamnose + Nicotinamide adenine dinucleotide phosphate | cytosol | 1.1.1.133 | WP_026377695.1 | -
GALUi: UTP-glucose-1-phosphate uridylyltransferase (irreversible) | D-Glucose 1-phosphate + H+ + UTP => Diphosphate + UDPglucose | cytosol | 2.7.7.9 | WP_022909463.1 | -
UDPGD: UDPglucose 6-dehydrogenase | H2O + 2 Nicotinamide adenine dinucleotide + UDPglucose => 3 H+ + 2 Nicotinamide adenine dinucleotide - reduced + UDP-D-glucuronate | cytosol | 1.1.1.22 | WP_022909301.1 or WP_026377639.1 | -
GF6PTA: Glutamine-fructose-6-phosphate transaminase | D-Fructose 6-phosphate + L-Glutamine => D-Glucosamine 6-phosphate + L-Glutamate | cytosol | 2.6.1.16 | WP_022910728.1 | -
GLUR: Glutamate racemase | D-Glutamate <=> L-Glutamate | cytosol | 5.1.1.3 | WP_022910853.1 | -
MAN1PT2: Mannose-1-phosphate guanylyltransferase (GDP) | GDP + H+ + D-Mannose 1-phosphate => GDP-D-mannose + Phosphate | cytosol | 2.7.7.22 | WP_022910827.1 | -
MI1PP: Myo-inositol 1-phosphatase | H2O + 1D-myo-Inositol 1-phosphate => Myo-Inositol + Phosphate | cytosol | 3.1.3.25 | WP_022910559.1 or WP_051139819.1 | -
OACT: O-antigen Acetyl-Transferase | Acetyl-CoA + Undecaprenyl diphosphate galactose-rhamnose-mannose-abequose => Coenzyme A + Undecaprenyl diphosphate galactose-rhamnose-mannose-abequose-acetyl | cytosol | - | - | -
UDCPDP: Undecaprenyl-diphosphatase | H2O + Undecaprenyl diphosphate => H+ + Phosphate + Undecaprenyl phosphate | cytosol | - | WP_022908952.1 or WP_022909664.1 | -

Genes: WP_022908745.1, WP_022909482.1, WP_022910806.1, WP_026377986.1, WP_084707638.1, WP_022910502.1, WP_084707798.1, WP_022908873.1, WP_022909983.1, WP_022910026.1, WP_022911011.1, WP_084707680.1, WP_022910599.1, WP_022909463.1, WP_022910728.1, WP_022910853.1, WP_022910827.1, WP_084707593.1, WP_022910559.1, WP_051139819.1, WP_022909737.1, WP_026377695.1, WP_022910598.1, WP_026378140.1, WP_084707690.1, WP_040438023.1, WP_022910203.1, WP_026377828.1, WP_026377826.1, WP_026377829.1, WP_084707853.1, WP_022908952.1, WP_022909664.1, WP_022909301.1, WP_026377639.1, WP_022909736.1